Glycolysis in Marinactinospora thermotolerans DSM 45154

Class: Carbohydrate degradation. Proteins placed by automatic annotation (unreviewed entries).

Sub-pathway: D-glyceraldehyde 3-phosphate and glycerone phosphate from D-glucose
Step 2 of 4: glucose-6-phosphate isomerase (EC 5.3.1.9). Genes: pgi (SAMN02745673_03124, A0A1T4S378)
  alpha-D-glucose 6-phosphate = beta-D-fructose 6-phosphate [RHEA:11816]
Step 3 of 4: diphosphate--fructose-6-phosphate 1-phosphotransferase (EC 2.7.1.90). Genes: pfp (SAMN02745673_01091, A0A1T4MF97)
  beta-D-fructose 6-phosphate + diphosphate = beta-D-fructose 1,6-bisphosphate + phosphate + H(+) [RHEA:13613]
Step 4 of 4: fructose-bisphosphate aldolase (EC 4.1.2.13). Genes: SAMN02745673_02511 (A0A1T4R3X5)
  beta-D-fructose 1,6-bisphosphate = D-glyceraldehyde 3-phosphate + dihydroxyacetone phosphate [RHEA:14729]

Sub-pathway: D-glyceraldehyde 3-phosphate from glycerone phosphate
Step 1 of 1: triose-phosphate isomerase (EC 5.3.1.1). Genes: tpiA (SAMN02745673_03092, A0A1T4S2T6)
  D-glyceraldehyde 3-phosphate = dihydroxyacetone phosphate [RHEA:18585]

Sub-pathway: pyruvate from D-glyceraldehyde 3-phosphate
Step 2 of 5: phosphoglycerate kinase (EC 2.7.2.3). Genes: pgk (SAMN02745673_03091, A0A1T4S1Q8)
  (2R)-3-phosphoglycerate + ATP = (2R)-3-phospho-glyceroyl phosphate + ADP [RHEA:14801]
Step 3 of 5: phosphoglycerate mutase (2,3-diphosphoglycerate-dependent) (EC 5.4.2.11); phosphoglycerate mutase (2,3-diphosphoglycerate-independent) (EC 5.4.2.12). Genes: gpmA (SAMN02745673_01205, A0A1T4MZ45)
  (2R)-2-phosphoglycerate = (2R)-3-phosphoglycerate [RHEA:15901]
Step 4 of 5: phosphopyruvate hydratase (EC 4.2.1.11). Genes: eno (SAMN02745673_04176, A0A1T4SYW7)
  (2R)-2-phosphoglycerate = phosphoenolpyruvate + H2O [RHEA:10164]
Step 5 of 5: pyruvate kinase (EC 2.7.1.40). Genes: SAMN02745673_00499 (A0A1T4KR10)
  pyruvate + ATP = phosphoenolpyruvate + ADP + H(+) [RHEA:18157]
